AGORA2 Lactobacillus coleohominis 101 4 CHN: genome-scale metabolic model of Lactobacillus coleohominis 101 4 CHN (version 2.01)
AGORA2 reconstructs the metabolism of human-associated microbes: drafts from KBase/ModelSEED refined with the DEMETER pipeline (Heinken et al. 2023, PMID 36658342).

The model has 1765 reactions, 1540 metabolites and 526 genes. Metabolites by compartment: cytoplasm 1096, extracellular 444.
Reactions are grouped by the subsystem they have in other AGORA2 strains.

Subsystems (reactions, genes):
- Exchange/demand reaction: 455, 115
- Transport, extracellular: 441, 65
- Drug metabolism: 168, 2
- Glycerophospholipid metabolism: 148, 18
- Cell wall biosynthesis: 58, 21
- Nucleotide interconversion: 57, 28
- Fatty acid synthesis: 54, 0
- Glycolysis/gluconeogenesis: 28, 30
- Folate metabolism: 26, 22
- Pyrimidine synthesis: 22, 14
- Peptide metabolism: 18, 2
- Pentose phosphate pathway: 15, 19
- Pyruvate metabolism: 13, 16
- Aminosugar metabolism: 13, 12
- Purine synthesis: 11, 14
- CoA synthesis: 10, 8
- Alanine and aspartate metabolism: 10, 10
- Fructose and mannose metabolism: 10, 10
- Lysine metabolism: 9, 8
- Pentose and glucuronate interconversions: 9, 11
- Arginine and proline metabolism: 9, 8
- Glycine, serine, alanine, and threonine metabolism: 9, 13
- Starch and sucrose metabolism: 9, 8
- NAD metabolism: 9, 8
- Fatty acid oxidation: 7, 1
- Thiamine metabolism: 7, 8
- Propanoate metabolism: 6, 6
- Valine, leucine, and isoleucine metabolism: 6, 3
- Methionine and cysteine metabolism: 6, 10
- Galactose metabolism: 6, 8
- Squalene and cholesterol synthesis: 6, 8
- Transport: 6, 1
- Vitamin B12 metabolism: 5, 0
- Respiration: 5, 10
- Pyrimidine catabolism: 5, 4
- Glyoxylate and dicarboxylate metabolism: 5, 5
- Vitamin B6 metabolism: 4, 4
- Nucleotide salvage pathway: 4, 5
- Citric acid cycle: 4, 3
- Plant polysaccharide degradation: 4, 2
- Lipopolysaccharide biosynthesis: 4, 4
- Bile acid metabolism: 4, 1
- Reactions with no subsystem: 4, 1
- Tyrosine metabolism: 3, 7
- Glutathione metabolism: 3, 5
- Ascorbate and aldarate metabolism: 3, 2
- Butanoate metabolism: 3, 2
- Terpenoid backbone biosynthesis: 3, 2
- Urea cycle: 3, 2
- Tetrahydrobiopterin metabolism: 3, 2
- Cholesterol metabolism: 3, 2
- Vitamin B2 metabolism: 3, 5
- Glutamate metabolism: 3, 6
- Inositol phosphate metabolism: 3, 1
- Purine catabolism: 2, 2
- Biotin metabolism: 2, 3
- Unassigned: 2, 3
- Sulfur metabolism: 2, 4
- Beta-alanine metabolism: 1, 1
- Tryptophan metabolism: 1, 1
- Benzoate degradation: 1, 1
- Heme synthesis: 1, 1
- Histidine metabolism: 1, 1
- Heparan sulfate degradation: 1, 2
- tRNA Charging: 1, 1
- O-glycan degradation: 1, 2
- Oxidative phosphorylation: 1, 1
- Vitamin A metabolism: 1, 5
- Lipoate metabolism: 1, 1
- ROS detoxification: 1, 2
- Others: 1, 1
- CoA catabolism: 1, 1
- Bile acid synthesis: 1, 5

Biomass reaction biomass136: 0.0079397 10-Formyltetrahydrofolate + 0.0079397 2-Demethylmenaquinone 8 + 0.0079397 5-Methyltetrahydrofolate + 0.0079397 acyl carrier protein + 0.0018061 Peptidoglycan polymer (n subunits) + 0.0079397 Adenosylcobalamin + 0.0018061 Anteisoheptadecanoyllipoteichoic acid (n=24), linked, unsubstituted + 0.0018061 Anteisoheptadecanoyllipoteichoic acid (n=24), linked, N-acetyl-D-glucosamine + 0.0018061 Anteisoheptadecanoyllipoteichoic acid (n=24), linked, D-alanine substituted + 0.0018061 Anteisoheptadecanoyllipoteichoic acid (n=24), linked, glucose substituted + 0.26756 L-alanine + 0.0079397 S-Adenosyl-L-methionine + 0.1934 L-arginine + 0.14833 L-asparagine + 0.14833 L-aspartate + 41.2914 ATP + 0.0079397 calcium(2+) + 0.0079397 Chloride + 0.0085871 cardiolipin (tetraoctadecanoyl, n-C18:0) + 0.0085871 cardiolipin (14-methyl-hexadecanoyl, anteiso-C17) + 0.0085871 cardiolipin (15-methyl-hexadecanoyl, iso-C17) + 0.0079397 Coenzyme A + 0.0079397 Co2+ + 0.026124 CTP + 0.0079397 Cu2+ + 0.056954 L-cysteine + 0.015905 dATP + 0.010971 dCTP + 0.010971 dGTP + DNA replication + 0.015905 dTTP + 0.0079397 Flavin adenine dinucleotide oxidized + 0.0079397 Fe2+ + 0.0079397 Fe3+ + 0.26101 L-glutamine + 0.26101 L-glutamate + 0.40933 Glycine + 0.0018061 glycerol teichoic acid (n=45), linked, unsubstituted + 0.0018061 glycerol teichoic acid (n=45), linked, D-ala substituted + 0.0018061 glycerol teichoic acid (n=45), linked, glucose substituted + 0.0079397 Reduced glutathione + 0.042403 GTP + 41.257 proton + 0.081948 L-histidine + 0.0018061 Isoheptadecanoyllipoteichoic acid (n=24), linked, unsubstituted + 0.0018061 Isoheptadecanoyllipoteichoic acid (n=24), linked, N-acetyl-D-glucosamine + 0.0018061 Isoheptadecanoyllipoteichoic acid (n=24), linked, D-alanine substituted + 0.0018061 Isoheptadecanoyllipoteichoic acid (n=24), linked, glucose substituted + 0.27043 L-isoleucine + 0.0079397 potassium + 0.34746 L-leucine + 0.3237 L-lysine + 0.1135 L-methionine + 0.0079397 magnesium + 0.0079397 Mn2+ + 0.0079397 Menaquinone 8 + 0.0079397 Nicotinamide adenine dinucleotide + 0.0079397 Nicotinamide adenine dinucleotide phosphate + 0.0085871 phosphatidylethanolamine (dioctadecanoyl, n-C18:0) + 0.0085871 Phosphatidylethanolamine (14-methyl-hexadecanoyl, anteiso-C17) + 0.0085871 Phosphatidylethanolamine (15-methyl-hexadecanoyl, iso-C17) + 0.0085871 Phosphatidylglycerol (dioctadecanoyl, n-C18:0) + 0.0085871 Phosphatidylglycerol (14-methyl-hexadecanoyl, anteiso-C17) + 0.0085871 Phosphatidylglycerol (15-methyl-hexadecanoyl, iso-C17) + 0.17619 L-phenylalanine + 0.0079397 Protoheme + 0.16103 L-proline + Protein biosynthesis + 0.0079397 Putrescine + 0.0079397 Pyridoxal 5-phosphate + 0.0079397 Ubiquinone-8 + 0.0079397 Riboflavin + RNA transcription + 0.21675 L-serine + 0.0079397 Siroheme + 0.0079397 sulfate + 0.0079397 Spermidine + 0.0018061 Stearoyllipoteichoic acid (n=24), linked, unsubstituted + 0.0018061 Stearoyllipoteichoic acid (n=24), linked, N-acetyl-D-glucosamine + 0.0018061 Stearoyllipoteichoic acid (n=24), linked, D-alanine substituted + 0.0018061 Stearoyllipoteichoic acid (n=24), linked, glucose substituted + 0.0018061 minor teichoic acid (acetylgalactosamine glucose phosphate, n=30) + 0.0079397 5,6,7,8-Tetrahydrofolate + 0.0079397 Thiamine diphosphate + 0.18684 L-threonine + 0.054496 L-tryptophan + 0.11104 L-tyrosine + 0.0018061 Undecaprenyl diphosphate + 0.028225 UTP + 0.30772 L-valine + 0.0079397 Zinc => 0.0072242 Peptidoglycan polymer (n-1 subunits) + 41.257 ADP + 0.0079397 apoprotein + Produced biomass + 0.0079397 Cobinamide + 0.0079397 5,6-Dimethylbenzimidazole + 45.354 Water + 41.2491 hydrogenphosphate + 0.1849 Diphosphate